Gluconeogenesis in Sinorhizobium fredii NGR234

Class: Carbohydrate biosynthesis. Proteins placed by automatic annotation (unreviewed entries).

Member: fructose-bisphosphatase (EC 3.1.3.11). Genes: cbbF (NGR_c06580, C3MIA3)
  beta-D-fructose 1,6-bisphosphate + H2O = beta-D-fructose 6-phosphate + phosphate [RHEA:11064]
Member: glucose-6-phosphate isomerase (EC 5.3.1.9). Genes: pgi (NGR_c01170, C3MF83), pgi (NGR_c06460, C3MI91)
  alpha-D-glucose 6-phosphate = beta-D-fructose 6-phosphate [RHEA:11816]
Member: triose-phosphate isomerase (EC 5.3.1.1). Genes: tpiA (NGR_c12760, C3MBJ5), tpiA (NGR_c06610, C3MIA6), tpiA (NGR_b17390, Q6W288)
  D-glyceraldehyde 3-phosphate = dihydroxyacetone phosphate [RHEA:18585]
Member: pyruvate carboxylase (EC 6.4.1.1). Genes: NGR_c32860 (C3MAM3)
  hydrogencarbonate + pyruvate + ATP = oxaloacetate + ADP + phosphate + H(+) [RHEA:20844]
